# Cell division > cell cycle organisation > chromatin condensation > condensin I/II complex > component CAP-E2/SMC2

Organism: Cucumis sativus
Source: MapMan bin assignment (MapMan store resource 536)

Genes assigned to this bin (1):
- csav3_3g016100

Identifier: 13.2.2.1.2
Parent bin: Cell division > cell cycle organisation > chromatin condensation > condensin I/II complex
